Carnitine biosynthesis in Ceraceosorus bombacis

Class: Amine and polyamine biosynthesis. Proteins placed by automatic annotation (unreviewed entries).

Member: trimethyllysine dioxygenase (EC 1.14.11.8). Genes: A0A0P1BNT4
  N(6),N(6),N(6)-trimethyl-L-lysine + 2-oxoglutarate + O2 = (3S)-3-hydroxy-N(6),N(6),N(6)-trimethyl-L-lysine + succinate + CO2 [RHEA:14181]
